# maker-scaffold05960-snap-gene-0.12 targets (part 2 of 3)

Organism: Castanea mollissima
Source: PlantRegMap

Genes with the motif in their promoter, continued:
g38063, g38112, g38149, g38177, g38224, g38246, g38247, g3827, g38291, g3832, g3834, g38355, g38356, g38357, g38369, g38471, g38481, g38546, g38554, g38574, g38643, g38652, g38767, g38778, g38877,
g38924, g38951, g38952, g38956, g3896, g38968, g39023, g39054, g39071, g39173, g3920, g39228, g39237, g3926, g39293, g39316, g39348, g39368, g39384, g39385, g39386, g39387, g39396, g39476, g39491,
g39500, g39548, g39555, g39617, g39696, g39731, g39732, g39736, g39748, g39759, g39760, g39804, g39805, g39806, g39823, g39846, g39867, g39871, g39904, g39941, g40094, g40121, g40158, g40199, g40240,
g40336, g40382, g40389, g40400, g40404, g4044, g40449, g40468, g40494, g40496, g4050, g40536, g40556, g40706, g40728, g40743, g40744, g40745, g40799, g40820, g40823, g40824, g40858, g40893, g40923,
g40951, g40956, g40975, g40992, g41019, g41029, g411, g41135, g41140, g41180, g41194, g41259, g41278, g41284, g41287, g413, g41356, g41403, g415, g41523, g41585, g41690, g41694, g41736, g41748,
g41749, g41804, g41829, g41848, g4189, g41914, g41933, g41951, g41964, g42003, g42015, g42040, g42042, g421, g4213, g42173, g42177, g42186, g42190, g42227, g42324, g4233, g42360, g42513, g42518,
g42544, g42565, g42568, g4257, g42571, g42581, g42592, g42597, g42627, g4263, g42665, g42711, g42716, g42865, g42879, g43009, g43022, g43059, g4308, g43096, g43118, g43185, g43240, g43306, g43371,
g4339, g4340, g43409, g43449, g43482, g43485, g43568, g43594, g43640, g43664, g43665, g43687, g43702, g43721, g43726, g43747, g43748, g43750, g43752, g43753, g43788, g43822, g43877, g43937, g44017,
g44052, g4406, g44068, g44122, g44147, g44177, g44184, g44302, g44314, g44339, g44353, g44359, g44364, g44450, g44451, g44465, g44519, g4452, g44520, g44528, g44534, g44772, g44779, g44805, g44821,
g44854, g44873, g44911, g44934, g44939, g45048, g45049, g45073, g4508, g45122, g45126, g45139, g45320, g45325, g45327, g45328, g45363, g45392, g45395, g45456, g45471, g45593, g45622, g45624, g45628,
g45650, g45651, g45662, g4569, g4570, g45732, g45734, g4574, g45742, g45754, g45763, g45887, g45888, g45914, g45962, g45976, g4599, g4604, g46049, g46062, g46072, g46082, g46162, g46213, g46268,
g4632, g46350, g46427, g46435, g46461, g46495, g46503, g46539, g46547, g46569, g46570, g46635, g46746, g46763, g46768, g46820, g46832, g46863, g46900, g4695, g4696, g46960, g47002, g47027, g47064,
g47084, g47085, g4712, g47207, g47232, g47253, g47285, g47318, g47370, g47514, g47517, g47581, g47595, g47611, g47643, g47695, g47732, g47734, g47735, g47742, g47743, g47757, g47840, g47841, g47859,
g4786, g47863, g4790, g4791, g47910, g47927, g47981, g48004, g48005, g48011, g48027, g48106, g48162, g48199, g48255, g48305, g48310, g48317, g48334, g48335, g48336, g48372, g48383, g48404, g48409,
g48448, g48491, g48494, g48553, g4860, g4861, g48634, g48670, g48671, g48705, g48754, g48783, g48784, g48856, g48897, g48985, g49066, g49067, g49118, g49137, g49156, g49161, g49192, g49224, g49231,
g49293, g49298, g49301, g49302, g49309, g49314, g49352, g49375, g49408, g49449, g4948, g49499, g49512, g49607, g49625, g49629, g49655, g49667, g49675, g49676, g49760, g49767, g49769, g49816, g49817,
g4982, g49826, g49827, g49845, g49855, g49924, g49965, g49992, g50000, g50020, g50033, g50057, g50088, g50112, g50194, g50201, g50232, g50271, g50299, g50300, g50341, g50361, g50362, g50397, g50398,
g50454, g50514, g50557, g50580, g50604, g50619, g5062, g50620, g50656, g50677, g50729, g50805, g50810, g50820, g50821, g50879, g50898, g50900, g5091, g50945, g50968, g51023, g5105, g51059, g51060,
g51074, g51076, g5108, g51125, g51205, g51206, g51254, g51255, g5128, g51288, g51401, g51402, g51419, g51421, g51484, g5149, g51507, g51535, g51558, g51578, g51701, g51704, g51722, g51734, g51735,
g51760, g51761, g51767, g51768, g5177, g51787, g51808, g5182, g51847, g51882, g5190, g51912, g51935, g51994, g51998, g5201, g52043, g5208, g52113, g52119, g52124, g52143, g52155, g5216, g52203,
g52401, g52440, g52444, g52528, g52532, g52556, g52584, g52585, g52614, g52671, g527, g52702, g52703, g52710, g52761, g52776, g52789, g52807, g52820, g52909, g53052, g53058, g53089, g53135, g53193,
g53209, g53275, g53282, g53354, g53362, g53363, g53392, g53440, g53446, g53459, g53527, g53528, g53548, g53606, g53617, g53682, g53684, g53692, g53698, g5376, g53781, g53787, g53857, g53858, g53875,
g53894, g54018, g54049, g54093, g5412, g54124, g54163, g54167, g54182, g54183, g54189, g54225, g54264, g54270, g54317, g54400, g5444, g54591, g54592, g54599, g54602, g54670, g5470, g54771, g54778,
g54803, g54810, g54833, g54834, g54885, g54934, g55009, g55030, g55071, g55072, g55118, g55143, g55150, g55193, g55206, g55216, g55249, g55250, g55251, g55252, g55257, g55329, g55330, g55340, g55355,
g55405, g5545, g55486, g5550, g55511, g55518, g55521, g55535, g55536, g55541, g55588, g55596, g55618, g55651, g55653, g55654, g5567, g5568, g55681, g55682, g55740, g55743, g55790, g55791, g55793,
g55821, g55843, g5585, g55887, g55908, g55913, g55994, g56012, g56071, g56093, g56121, g56150, g5620, g56205, g56208, g56225, g56229, g56280, g56349, g56363, g56414, g56425, g56433, g56446, g56467,
g56469, g5647, g5650, g56508, g56579, g5658, g56580, g5660, g56621, g56681, g5669, g56746, g56795, g56817, g56826, g56835, g56880, g56890, g56896, g56920, g56950, g56957, g5700, g57033, g57069,
g57079, g57091, g57097, g5711, g57127, g57134, g57145, g57197, g57200, g5723, g57239, g57322, g57409, g57410, g57467, g57473, g57476, g57502, g57554, g57566, g57590, g57638, g57674, g5770, g57713,
g5773, g57739, g57749, g57752, g57756, g57824, g5784, g57861, g57864, g57865, g57881, g57898, g57907, g57919, g57937, g58013, g58055, g58100, g58104, g58149, g58174, g58222, g58243, g58252, g58253,
g58358, g5837, g58398, g5841, g58426, g58482, g58516, g5855, g58561, g58562, g58563, g58588, g5859, g58592, g58597, g58603, g58609, g58610, g58622, g58698, g58723, g58730, g58746, g58806, g58814,
g58842, g58895, g58897, g59005, g59006, g59007, g59058, g59076, g59077, g59086, g59144, g59178, g59246, g59254, g59257, g59263, g59277, g59279, g59303, g59308, g59334, g59414, g5942, g59439, g59522,
g5957, g59579, g5958, g59600, g59636, g59646, g59647, g59755, g59758, g59810, g59829, g59901, g59909, g59925, g59968, g60054, g60146, g60236, g60249, g60264, g60292, g60303, g60383, g60399, g60404,
g60474, g60484, g60499, g60542, g60545, g60579, g60598, g60649, g60695, g60715, g60753, g60768, g60769, g6078, g60793, g60900, g60913, g60965, g60969, g60972, g60974, g60996, g60999, g61006, g61044,
g61061, g61069, g6111, g61124, g61168, g61226, g61278, g61289, g61293, g61316, g61328, g61354, g61471, g61500, g61536, g61549, g61556, g61636, g61637, g61660, g61709, g6172, g61722, g61728, g61729,
g61755, g61866, g61878, g61905, g61909, g61935, g61974, g62054, g62074, g62114, g62130, g62283, g62348, g62370, g62374, g6240, g62415, g6246, g6247, g62497, g625, g62518, g62519, g6255, g62579,
g626, g62634, g62635, g62786, g62827, g62843, g62851, g6289, g62925, g6304, g63072, g6310, g63121, g63267, g63338, g63369, g63386, g63432, g63435, g63474, g63555, g63586, g63599, g63632, g63682,
g6380, g63845, g63848, g63859, g63871, g63893, g63953, g63995, g64138, g64160, g64182, g64183, g64224, g6424, g64298, g64319, g64320, g6435, g64367, g64369, g64370, g64390, g64395, g64405, g64419,
g64430, g6444, g64447, g64450, g64465, g64466, g64482, g64499, g64587, g64597, g64608, g6466, g64724, g64748, g64832, g64863, g64864, g6488, g64901, g64931, g64932, g64964, g64978, g64990, g64991,
g65001, g65049, g65061, g65159, g65175, g65188, g65230, g65259, g65282, g65288, g65306, g65315, g6532, g65368, g65431, g65491, g65496, g65534, g65566, g6557, g65583, g65587, g65606, g65690, g65723,
g65734, g65824, g65909, g65918, g65953, g65978, g66003, g66034, g66035, g66064, g66081, g66087, g66105, g66147, g66148, g66150, g66160, g66168, g66183, g66245, g66249, g66341, g66345, g66368, g66369,
g6637, g66385, g66525, g6656, g6657, g66637, g66653, g66665, g66707, g66723, g66724, g66725, g66732, g66747, g66748, g66761, g66781, g6679, g66829, g6684, g66841, g6691, g66967, g66977, g66982,
g67000, g67050, g67152, g67170, g67176, g67241, g67273, g67325, g67326, g67329, g67339, g67344, g67345, g67346, g67350, g67382, g67409, g6741, g67418, g67419, g67491, g67496, g67497, g6750, g67521,
g67530, g67571, g67594, g67636, g67646, g67698, g67728, g67737, g67742, g67810, g67811, g6783, g67849, g67861, g67864, g6794, g67940, g67947, g6795, g67960, g67978, g67979, g68001, g68021, g68118,
g68144, g68177, g68195, g68235, g68288, g68421, g68481, g6849, g6851, g68588, g68705, g68740, g68768, g68778, g68852, g68862, g68879, g68889, g689, g68925, g68973, g68995, g690, g69038, g691,
g69200, g69204, g69275, g69339, g69367, g69368, g69389, g6940, g69414, g69468, g69472, g6956, g69670, g69671, g69781, g69809, g69827, g69839, g69853, g69859, g69868, g69891, g69895, g6995, g69999,
g70000, g70051, g70117, g7012, g7013, g70134, g70168, g70211, g70226, g70242, g70340, g70348, g70426, g70427, g70429, g70440, g70507, g70524, g70525, g7055, g70602, g70649, g707, g70726, g70775,
g70859, g70899, g70927, g70954, g71008, g71067, g71082, g71177, g7121, g71325, g7136, g71368, g714, g71414, g71429, g7144, g71440, g71464, g71484, g71485, g71562, g7157, g7158, g71583, g71584,
g71622, g71632, g717, g71819, g71854, g71883, g71902, g71952, g71977, g71993, g71999, g72060, g72086, g72112, g72163, g72226, g72282, g72315, g7233, g72339, g72375, g72388, g72422, g72444, g72445,
g72502, g72548, g72556, g7256, g7257, g7258, g72595, g72601, g72662, g72793, g72854, g72888, g73003, g73052, g73088, g73101, g73117, g73139, g73144, g73195, g73266, g7329, g73342, g73352, g73379,
g73394, g73397, g7341, g73501, g73509, g73593, g73599, g7367, g73797, g73916, g73924, g73966, g73973, g73974, g74153, g74239, g74318, g74334, g74420, g7448, g74561, g74569, g7457, g74646, g74692,
g747, g7475, g74780, g74809, g74828, g74880, g74927, g74946, g74982, g75052, g75068, g75094, g75311, g75355, g75415, g7543, g75444, g75445, g75475, g75598, g75608, g75702, g75775, g7583, g75936,
g76004, g76018, g76034, g76049, g76070, g76088, g76223, g76286, g76338, g76339, g76380, g7648, g7649, g7650, g7652, g7654, g7655, g7656, g76705, g76778, g7680, g76802, g76803, g76845, g76900,
g76926, g76927, g76991, g77011, g77065, g7709, g7711, g77200, g77226, g77227, g77285, g7731, g7733, g77366, g77382, g77430, g7758, g77607, g77735, g77893, g77938, g78047, g78093, g78105, g78121,
g78213, g78262, g78275, g78282, g78322, g7837, g78370, g7838, g78400, g7841, g78473, g78547, g7860, g78602, g78697, g78772, g78773, g78799, g78802, g7883, g7898, g78980, g79023, g79028, g7914,
g79201, g79291, g79292, g79293, g79362, g79455, g79469, g79592, g79624, g79721, g7986, g80068, g80075, g80199, g80223, g8041, g8080, g8082, g8129, g8198, g8204, g8205, g8211, g8217, g8240,
g8241, g8281, g8282, g8307, g8342, g8343, g8344, g842, g8447, g8495, g8504, g8506, g8519, g8520, g8532, g8542, g8572, g8573, g8582, g8609, g8655, g8679, g8680, g8683, g8732,
g8758, g8759, g8807, g8808, g8844, g8845, g8914, g8947, g8951, g8987, g8996, g9021, g9089, g9090, g9196, g9233, g9246, g9255, g9296, g9298, g9310, g9311, g933, g9373, g9409,
g9428, g9438, g9502, g9512, g9521, g9559, g9593, g9612, g9650, g9760, g9776, g9840, g9861, g9870, g9879, g9890, g9893, g99, g9926, g9953, g9957, maker-scaffold00003-snap-gene-2.41, maker-scaffold00005-snap-gene-1.43, maker-scaffold00009-snap-gene-0.40, maker-scaffold00010-augustus-gene-0.35,
maker-scaffold00010-augustus-gene-0.36, maker-scaffold00011-augustus-gene-0.28, maker-scaffold00033-snap-gene-0.24, maker-scaffold00042-augustus-gene-2.17, maker-scaffold00042-snap-gene-0.41, maker-scaffold00043-augustus-gene-1.40, maker-scaffold00043-snap-gene-0.54, maker-scaffold00045-snap-gene-1.66, maker-scaffold00051-snap-gene-0.26, maker-scaffold00052-augustus-gene-1.55, maker-scaffold00057-augustus-gene-1.50, maker-scaffold00058-augustus-gene-1.27, maker-scaffold00060-snap-gene-1.63, maker-scaffold00062-augustus-gene-0.20, maker-scaffold00069-augustus-gene-1.64, maker-scaffold00069-snap-gene-1.76, maker-scaffold00081-snap-gene-1.35, maker-scaffold00099-augustus-gene-0.38, maker-scaffold00108-snap-gene-0.30, maker-scaffold00110-snap-gene-0.43, maker-scaffold00111-augustus-gene-0.27, maker-scaffold00121-snap-gene-0.28, maker-scaffold00125-snap-gene-0.42, maker-scaffold00134-snap-gene-0.41, maker-scaffold00137-augustus-gene-0.28,
maker-scaffold00137-augustus-gene-1.24, maker-scaffold00137-snap-gene-1.31, maker-scaffold00151-augustus-gene-0.37, maker-scaffold00151-snap-gene-0.43, maker-scaffold00154-augustus-gene-0.25, maker-scaffold00164-snap-gene-1.55, maker-scaffold00186-snap-gene-0.44, maker-scaffold00188-augustus-gene-0.32, maker-scaffold00188-snap-gene-0.46, maker-scaffold00194-snap-gene-0.40, maker-scaffold00198-snap-gene-1.26, maker-scaffold00199-snap-gene-0.30, maker-scaffold00215-snap-gene-1.20, maker-scaffold00231-augustus-gene-1.17, maker-scaffold00237-augustus-gene-0.33, maker-scaffold00237-augustus-gene-1.14, maker-scaffold00239-augustus-gene-1.22, maker-scaffold00245-augustus-gene-0.23, maker-scaffold00263-augustus-gene-1.26, maker-scaffold00277-snap-gene-0.24, maker-scaffold00281-augustus-gene-0.33, maker-scaffold00281-snap-gene-1.13, maker-scaffold00287-augustus-gene-1.23, maker-scaffold00290-augustus-gene-0.44, maker-scaffold00298-augustus-gene-0.40,
maker-scaffold00305-augustus-gene-0.38, maker-scaffold00311-snap-gene-0.32, maker-scaffold00311-snap-gene-1.16, maker-scaffold00325-snap-gene-0.42, maker-scaffold00331-snap-gene-0.24, maker-scaffold00332-snap-gene-0.53, maker-scaffold00342-snap-gene-1.22, maker-scaffold00346-snap-gene-0.52, maker-scaffold00365-snap-gene-1.17, maker-scaffold00369-augustus-gene-0.25, maker-scaffold00383-snap-gene-0.22, maker-scaffold00392-augustus-gene-0.38, maker-scaffold00412-augustus-gene-0.29, maker-scaffold00427-augustus-gene-0.36, maker-scaffold00427-augustus-gene-0.38, maker-scaffold00427-augustus-gene-0.41, maker-scaffold00436-augustus-gene-0.29, maker-scaffold00437-augustus-gene-0.31, maker-scaffold00447-snap-gene-1.11, maker-scaffold00448-snap-gene-1.18, maker-scaffold00457-augustus-gene-0.19, maker-scaffold00463-snap-gene-0.34, maker-scaffold00469-augustus-gene-0.34, maker-scaffold00471-augustus-gene-0.21, maker-scaffold00473-augustus-gene-0.26,
maker-scaffold00476-snap-gene-0.43, maker-scaffold00488-snap-gene-0.29, maker-scaffold00500-augustus-gene-0.35, maker-scaffold00505-snap-gene-1.12, maker-scaffold00510-augustus-gene-1.24, maker-scaffold00510-snap-gene-1.26, maker-scaffold00518-snap-gene-0.33, maker-scaffold00525-snap-gene-0.37, maker-scaffold00526-augustus-gene-0.39, maker-scaffold00527-snap-gene-0.48, maker-scaffold00529-augustus-gene-0.24, maker-scaffold00538-augustus-gene-0.41, maker-scaffold00542-snap-gene-0.38, maker-scaffold00548-augustus-gene-1.11, maker-scaffold00548-snap-gene-1.15, maker-scaffold00549-augustus-gene-0.35, maker-scaffold00559-snap-gene-0.26, maker-scaffold00562-augustus-gene-0.27, maker-scaffold00570-snap-gene-1.11, maker-scaffold00586-augustus-gene-0.44, maker-scaffold00595-augustus-gene-1.11, maker-scaffold00598-augustus-gene-0.50, maker-scaffold00615-augustus-gene-0.48, maker-scaffold00620-snap-gene-0.46, maker-scaffold00635-augustus-gene-0.17,
maker-scaffold00640-snap-gene-0.50, maker-scaffold00667-snap-gene-0.48, maker-scaffold00671-snap-gene-0.41, maker-scaffold00685-augustus-gene-0.35, maker-scaffold00688-augustus-gene-0.37, maker-scaffold00690-augustus-gene-0.46, maker-scaffold00702-snap-gene-0.45, maker-scaffold00703-snap-gene-0.46, maker-scaffold00714-augustus-gene-0.37, maker-scaffold00760-snap-gene-0.44, maker-scaffold00767-snap-gene-0.29, maker-scaffold00774-augustus-gene-0.47, maker-scaffold00778-snap-gene-0.39, maker-scaffold00803-augustus-gene-0.41, maker-scaffold00819-augustus-gene-0.47, maker-scaffold00825-augustus-gene-0.43, maker-scaffold00842-augustus-gene-0.24, maker-scaffold00848-snap-gene-0.40, maker-scaffold00851-augustus-gene-0.48, maker-scaffold00862-augustus-gene-0.42, maker-scaffold00866-augustus-gene-0.39, maker-scaffold00867-snap-gene-0.43, maker-scaffold00880-snap-gene-0.43, maker-scaffold00910-snap-gene-0.48, maker-scaffold00916-augustus-gene-0.34,
maker-scaffold00918-augustus-gene-0.38, maker-scaffold00950-augustus-gene-0.28, maker-scaffold00957-augustus-gene-0.41, maker-scaffold01008-snap-gene-0.53, maker-scaffold01010-snap-gene-0.36, maker-scaffold01048-augustus-gene-0.26, maker-scaffold01056-snap-gene-0.39, maker-scaffold01069-snap-gene-0.34, maker-scaffold01074-augustus-gene-0.31, maker-scaffold01090-snap-gene-0.40, maker-scaffold01092-augustus-gene-0.40, maker-scaffold01110-snap-gene-0.34, maker-scaffold01115-snap-gene-0.40, maker-scaffold01126-augustus-gene-0.34, maker-scaffold01145-augustus-gene-0.28, maker-scaffold01147-augustus-gene-0.29, maker-scaffold01176-snap-gene-0.40, maker-scaffold01178-snap-gene-0.43, maker-scaffold01192-snap-gene-0.22, maker-scaffold01193-snap-gene-0.42, maker-scaffold01210-augustus-gene-0.37, maker-scaffold01210-snap-gene-0.43, maker-scaffold01228-augustus-gene-0.65, maker-scaffold01228-snap-gene-0.69, maker-scaffold01245-snap-gene-0.39,
maker-scaffold01250-augustus-gene-0.31, maker-scaffold01264-augustus-gene-0.51, maker-scaffold01286-augustus-gene-0.15, maker-scaffold01287-augustus-gene-0.30, maker-scaffold01314-snap-gene-0.30, maker-scaffold01314-snap-gene-0.32, maker-scaffold01328-augustus-gene-0.22, maker-scaffold01330-snap-gene-0.36, maker-scaffold01346-snap-gene-0.33, maker-scaffold01368-snap-gene-0.31, maker-scaffold01371-snap-gene-0.37, maker-scaffold01377-augustus-gene-0.27, maker-scaffold01379-snap-gene-0.48, maker-scaffold01386-augustus-gene-0.42, maker-scaffold01400-augustus-gene-0.25, maker-scaffold01414-snap-gene-0.33, maker-scaffold01418-augustus-gene-0.31, maker-scaffold01426-augustus-gene-0.28, maker-scaffold01430-augustus-gene-0.39, maker-scaffold01430-augustus-gene-0.42, maker-scaffold01432-snap-gene-0.45, maker-scaffold01440-snap-gene-0.32, maker-scaffold01441-augustus-gene-0.28, maker-scaffold01452-augustus-gene-0.32, maker-scaffold01464-snap-gene-0.38,
maker-scaffold01482-snap-gene-0.28, maker-scaffold01496-snap-gene-0.33, maker-scaffold01547-snap-gene-0.30, maker-scaffold01552-augustus-gene-0.32, maker-scaffold01552-snap-gene-0.34, maker-scaffold01552-snap-gene-0.35, maker-scaffold01552-snap-gene-0.36, maker-scaffold01600-augustus-gene-0.31, maker-scaffold01613-snap-gene-0.43, maker-scaffold01649-augustus-gene-0.29, maker-scaffold01674-augustus-gene-0.30, maker-scaffold01680-snap-gene-0.33, maker-scaffold01685-snap-gene-0.41, maker-scaffold01721-snap-gene-0.25, maker-scaffold01725-augustus-gene-0.29, maker-scaffold01727-snap-gene-0.42, maker-scaffold01728-augustus-gene-0.23, maker-scaffold01737-augustus-gene-0.25, maker-scaffold01741-snap-gene-0.22, maker-scaffold01753-augustus-gene-0.28, maker-scaffold01754-augustus-gene-0.25, maker-scaffold01756-augustus-gene-0.22, maker-scaffold01767-augustus-gene-0.29, maker-scaffold01768-snap-gene-0.40, maker-scaffold01789-snap-gene-0.35,
maker-scaffold01791-snap-gene-0.36, maker-scaffold01795-snap-gene-0.39, maker-scaffold01810-augustus-gene-0.23, maker-scaffold01828-augustus-gene-0.24, maker-scaffold01828-snap-gene-0.29, maker-scaffold01830-snap-gene-0.42, maker-scaffold01846-snap-gene-0.46, maker-scaffold01858-snap-gene-0.34, maker-scaffold01867-augustus-gene-0.32, maker-scaffold01868-augustus-gene-0.14, maker-scaffold01894-snap-gene-0.18, maker-scaffold01900-augustus-gene-0.38, maker-scaffold01919-snap-gene-0.23, maker-scaffold01930-augustus-gene-0.27, maker-scaffold01935-snap-gene-0.30, maker-scaffold01945-snap-gene-0.34, maker-scaffold01963-snap-gene-0.31, maker-scaffold01965-snap-gene-0.31, maker-scaffold02015-augustus-gene-0.26, maker-scaffold02026-augustus-gene-0.19, maker-scaffold02027-snap-gene-0.43, maker-scaffold02031-augustus-gene-0.24, maker-scaffold02041-augustus-gene-0.36, maker-scaffold02047-snap-gene-0.24, maker-scaffold02070-snap-gene-0.33
